reticulate acropigmentation of Kitamura
Mus musculus, Rat Genome Database disease ontology annotations

A pigmentation disease characterized by lesions that initially arise as letiginous, hyperpigmented macules in a reticular pattern on the dorsal aspect of the hands and feet. Over time, lesions may spread proximally and may darken; palmoplantar pitting and dermatoglyphic disruption may also be present.

Identifier: DOID:0060258
Synonyms: Acropigmentatio Reticularis; Kitamura Reticulate Acropigmentation; RAK; RAPK; Reticulate Pigmentation of Kitamura; RPK
Parent terms: is a Dowling-Degos disease
Evidence codes: ISO sequence orthology

Genes annotated directly (1):
- Adam10 (a disintegrin and metallopeptidase domain 10): ISO from ClinVar PMID:25741868 | susceptibility, ISO from OMIM
